EMBL GEMs Roseovarius halotolerans CECT 8110: Tyrosine metabolism
Organism: Roseovarius halotolerans CECT 8110
3 reactions and 2 genes.
The model file names no subsystems; reactions are grouped by the subsystem or pathway that their identifiers have in BiGG, VMH, KEGG or MetaCyc, so a group may be only a fragment of its pathway.

- H2O + NAD+ + 2-Hydroxy-5-carboxymethylmuconate-Semialdehyde => 2 H+ + NADH + 5-Carboxymethyl-2-hydroxymuconate in the cytosol. 4 carboxy 2 hydroxymuconate 6 semialdehyde dehydrogenase (EC 1.2.1.60), no gene assigned.
- 2-Hydroxyhepta-2-4-dienedioate <=> 2-Oxohept-3-ene-1,7-dioate in the cytosol. 2-hydroxyhepta-2,4-diene-1,7-dioate isomerase, encoded by WP_085817078.1 or WP_085818251.1.
- H2O + 2-Oxohept-3-ene-1,7-dioate => 2,4-Dihydroxyhept-2-enedioate in the cytosol. 2-oxo-hept-3-ene-1,7-dioate hydratase (EC 4.2.1.-), no gene assigned.

Genes: WP_085817078.1, WP_085818251.1